Organism: Mus musculus (translated from human by orthology)

Regulation collected from pathway and interaction resources:
Ntn1 (Netrin-1) activates [this gene product] [CellChatDB, CellPhoneDB, CellTalkDB, Cellinker, EMBRACE, Fantom5, Ramilowski2015, STRING, Wang, connectomeDB2020, iTALK; PMID 23599441, 22685302, 9126742, 26840727]
Flrt1 (Leucine-rich repeat transmembrane protein FLRT1) acts on [this gene product] [CellChatDB, Cellinker; PMID 27091502, 32589946]
Flrt2 (Leucine-rich repeat transmembrane protein FLRT2) acts on [this gene product] [CellChatDB, Cellinker; PMID 27091502, 32589946]
Flrt3 (Leucine-rich repeat transmembrane protein FLRT3) acts on [this gene product] [CellChatDB, Cellinker; PMID 27091502, 32589946]
Glg1 (Golgi apparatus protein 1) acts on [this gene product] [Cellinker; PMID 32589946]
Gnai2 (Guanine nucleotide-binding protein G(i) subunit alpha-2) acts on [this gene product] [CellTalkDB, EMBRACE, Fantom5, STRING, iTALK; PMID 32196115]
Notch4 (Neurogenic locus notch homolog protein 4) acts on [this gene product] [Cellinker; PMID 32589946]
Ntn4 (Netrin-4) acts on [this gene product] [CellChatDB, CellPhoneDB; PMID 31914695]
Signalling regulators without a cited paper, each acts on [this gene product]: Stk4 [PhosphoSite]
Ar (Androgen receptor) regulates transcription of [this gene product] [HTRIdb; PMID 20610535]
Phosphorylation at Thr428 by Stk4 [PhosphoSite]
Binding partners, no direction known: Ppp2r1b [Lit-BM-17, SPIKE; PMID 21172653]

Target: Unc5b
Identifier: Q8K1S3
Protein name: Netrin receptor UNC5B